Pathway: Fructose and mannose metabolism - Pantoea allii
KEGG pathway palt00051
Organism: Pantoea allii (Prokaryotes > Bacteria > Enterobacteria > Pantoea)
The steps and any description are KEGG's general ones. This genome's genes are matched to them by orthology.
Only part of this genome's gene assignments is listed here.
Class: Metabolism > Carbohydrate metabolism

[GDP-L-Fuc biosynthesis, GDP-Man => GDP-L-Fuc (module M01016, complete in this genome)]
1. GDP-mannose => GDP-4-dehydro-6-deoxy-D-mannose. GDP-mannose <=> GDP-4-dehydro-6-deoxy-D-mannose + H2O (R00888, EC 4.2.1.47). Catalysed by GDPmannose 4,6-dehydratase: gmd (ACRPH8_07980).
2. GDP-4-dehydro-6-deoxy-D-mannose => GDP-L-fucose. GDP-L-fucose + NADP+ <=> GDP-4-dehydro-6-deoxy-D-mannose + NADPH + H+ (R05692, EC 1.1.1.271). Catalysed by GDP-L-fucose synthase: fcl (ACRPH8_07985).

[Further reactions]
  D-Fructose 1,6-bisphosphate => D-Fructose 6-phosphate. D-Fructose 1,6-bisphosphate + H2O <=> D-Fructose 6-phosphate + Orthophosphate (R00762, EC 3.1.3.11). Catalysed by fructose-1,6-bisphosphatase II: glpX (ACRPH8_00850).
  D-Glyceraldehyde 3-phosphate <=> Glycerone phosphate (R01015, EC 5.3.1.1). Catalysed by triosephosphate isomerase (TIM): tpiA (ACRPH8_00825).
  D-Fructose 1-phosphate => D-Fructose 1,6-bisphosphate. ATP + D-Fructose 1-phosphate <=> ADP + D-Fructose 1,6-bisphosphate (R13203, EC 2.7.1.56). Catalysed by 1-phosphofructokinase: fruK (ACRPH8_07610).
  D-Mannose => D-Mannose 6-phosphate. Protein N(pi)-phospho-L-histidine + D-Mannose <=> Protein histidine + D-Mannose 6-phosphate (R02630, EC 2.7.1.191). Catalysed by mannose PTS system EIIAB component: manX (ACRPH8_09765).
  L-Rhamnulose => L-Rhamnulose 1-phosphate. ATP + L-Rhamnulose <=> ADP + L-Rhamnulose 1-phosphate (R03014, EC 2.7.1.5). Catalysed by rhamnulokinase: rhaB (ACRPH8_12990).
  L-Rhamnulose 1-phosphate => (S)-Lactaldehyde + Glycerone phosphate. L-Rhamnulose 1-phosphate <=> Glycerone phosphate + (S)-Lactaldehyde (R02263, EC 4.1.2.19). Catalysed by rhamnulose-1-phosphate aldolase: rhaD (ACRPH8_12980).
  D-Sorbitol => Sorbitol 6-phosphate. Protein N(pi)-phospho-L-histidine + D-Sorbitol <=> Protein histidine + Sorbitol 6-phosphate (R05820, EC 2.7.1.198). Catalysed by glucitol/sorbitol PTS system EIIC component: srlA (ACRPH8_17740).
  D-Allose => D-Allose 6-phosphate. ATP + D-Allose <=> ADP + D-Allose 6-phosphate (R03576, EC 2.7.1.55). Catalysed by allose kinase: alsK (ACRPH8_06320).
  D-Mannitol 1-phosphate <=> Mannitol. D-Mannitol 1-phosphate + H2O <=> Mannitol + Orthophosphate (R02167, EC 3.1.3.22). Catalysed by mannitol-1-/sugar-/sorbitol-6-/2-deoxyglucose-6-phosphatase: hxpB (ACRPH8_12590).

[Modules complete in this genome]
  GDP-L-Fuc biosynthesis, GDP-Man => GDP-L-Fuc (M01016)
